Organism: Canis familiaris

Inferred computationally, by protein orthology, from the curated human pathway; names of forms and residue numbers follow that pathway's proteins.

Steps in order:

1. Phospholipase C-gamma1 binds to the activated EGF receptor
Reaction: EGF-like ligands:p-6Y EGFR dimer [plasma membrane] + PLCG1 [cytosol] => EGF-like ligands:p-6Y-EGFR:PLCG1 [plasma membrane]
Where:
  EGF-like ligands:p-6Y EGFR dimer = complex of 2 EGF-like ligands, 2 p-6Y-EGFR
  EGF-like ligands = any of EGF(971-1023), TGFA(40-89), AREG(101-187), EPGN(23-154), BTC(32-111), EREG(63-108), HBEGF(63-148)
  p-6Y-EGFR: with O4'-phospho-L-tyrosine at 1016, O4'-phospho-L-tyrosine at 1069, O4'-phospho-L-tyrosine at 1092, O4'-phospho-L-tyrosine at 1110, O4'-phospho-L-tyrosine at 1172, O4'-phospho-L-tyrosine at 1197
  EGF-like ligands:p-6Y-EGFR:PLCG1 = complex of EGF-like ligands:p-6Y EGFR dimer, PLCG1
Evidence (PubMed): 2153914, 2472219
Follows, from another pathway: EGFR autophosphorylation; Phosphorylation of EGFR by SRC kinase
Leads to: step 2

2. EGFR activates PLC-gamma1 by phosphorylation
Reaction: EGF-like ligands:p-6Y-EGFR:PLCG1 [plasma membrane] + 4 ATP [cytosol] => EGF-like ligand:p-6Y-EGFR:p-Y472,771,783,1254-PLCG1 [plasma membrane] + 4 ADP [cytosol]
Enzyme or catalyst: EGF-like ligands:p-6Y-EGFR:PLCG1 [plasma membrane], protein tyrosine kinase activity (active unit: p-6Y-EGFR) (EC 2.7.10.2)
Where:
  EGF-like ligand:p-6Y-EGFR:p-Y472,771,783,1254-PLCG1 = complex of EGF-like ligands:p-6Y EGFR dimer, p-4Y-PLCG1
  p-4Y-PLCG1: with O4'-phospho-L-tyrosine at 472, O4'-phospho-L-tyrosine at 771, O4'-phospho-L-tyrosine at 783, O4'-phospho-L-tyrosine at 1253
Evidence (PubMed): 2472219, 1689311
Leads to: step 3

3. Active PLC-gamma1 dissociates from EGFR
Reaction: EGF-like ligand:p-6Y-EGFR:p-Y472,771,783,1254-PLCG1 => EGF-like ligands:p-6Y EGFR dimer + p-4Y-PLCG1
Takes place in: plasma membrane
Evidence (PubMed): 10579907

Members (9): AREG, BTC, EGF, EGFR, EPGN, EREG, HBEGF, PLCG1, TGFA

These steps make up the pathway: EGFR interacts with phospholipase C-gamma
Reactome R-CFA-212718; GO: signal transduction (GO:0007165)

Parent pathway: Signaling by EGFR

Evidence (PubMed): 1501243